NCAM signaling for neurite out-growth

Organism: Xenopus tropicalis
Source: Reactome R-XTR-375165

Inferred computationally, by protein orthology, from the curated human pathway; names of forms and residue numbers follow that pathway's proteins.

Evidence (PubMed): 18760361, 12587671, 15662836, 15153429, 17975827, 12700044

Parent pathway: Axon guidance

Steps:

Step 1. NCAM1:pFAK:Grb2:Sos-mediated nucleotide exchange of Ras
Reaction: GTP [cytosol] + p21 RAS:GDP [plasma membrane] → GDP [cytosol] + p21 RAS:GTP [plasma membrane]
Catalysed by: Grb2:Sos:pFAK bound to NCAM1:pFyn [plasma membrane], guanyl-nucleotide exchange factor activity (active unit: SOS1)
Where:
  p21 RAS:GDP = complex of GDP, Ghost homologue of mature p21 RAS
  p21 RAS:GTP = complex of GTP, Ghost homologue of mature p21 RAS
  Grb2:Sos:pFAK bound to NCAM1:pFyn = complex of NCAM1 complexed with pFyn-Y420, pFAK:Grb2:Sos
  NCAM1 complexed with pFyn-Y420 = complex of NCAM:pFyn-Y420, PTPRA, SPTA:SPTB
  NCAM:pFyn-Y420 = complex of NCAM1:NCAM1 trans-homotetramer, p-Y420-FYN (fyn)
  NCAM1:NCAM1 trans-homotetramer = complex of 2 NCAM1 cis-homodimer
  NCAM1 cis-homodimer = complex of 2 Ghost homologue of NCAM1
  p-Y420-FYN (fyn): with O4'-phospho-L-tyrosine at 420
  SPTA:SPTB = complex of sptan1, Spectrin beta chain
  Spectrin beta chain = any of SPTB, SPTBN2, SPTBN4
  pFAK:Grb2:Sos = complex of Ghost homologue of p-6Y-PTK2, SOS1, GRB2-1
Evidence (PubMed): 12639709, 8493579

Genes (8): fyn, grb2, ptpra, sos1, sptan1, sptb, sptbn2, sptbn4